Regulon: Oropetium_20150105_24240 targets
Species: Oropetium thomaeum
Database: PlantRegMap
Method: promoter motif matches that lie in conserved elements or pass the FunTFBS conservation filter

Targets with a functional binding site (FunTFBS) (35):
Oropetium_20150105_00159, Oropetium_20150105_01663, Oropetium_20150105_01972, Oropetium_20150105_01973, Oropetium_20150105_03296, Oropetium_20150105_03383, Oropetium_20150105_04963, Oropetium_20150105_07321, Oropetium_20150105_07413, Oropetium_20150105_08411, Oropetium_20150105_08840, Oropetium_20150105_08900, Oropetium_20150105_10768, Oropetium_20150105_11346, Oropetium_20150105_13175, Oropetium_20150105_13552, Oropetium_20150105_13984, Oropetium_20150105_14199, Oropetium_20150105_14237, Oropetium_20150105_14363, Oropetium_20150105_17314, Oropetium_20150105_18333, Oropetium_20150105_18388, Oropetium_20150105_21613, Oropetium_20150105_23266,
Oropetium_20150105_24126, Oropetium_20150105_24139, Oropetium_20150105_24547, Oropetium_20150105_25972, Oropetium_20150105_26020, Oropetium_20150105_26157, Oropetium_20150105_26343, Oropetium_20150105_27179, Oropetium_20150105_28396, Oropetium_20150105_28416

Targets with a motif in a conserved element (78):
Oropetium_20150105_00115, Oropetium_20150105_00303, Oropetium_20150105_00387, Oropetium_20150105_00665, Oropetium_20150105_01073, Oropetium_20150105_01106, Oropetium_20150105_01390, Oropetium_20150105_01617, Oropetium_20150105_01882, Oropetium_20150105_02005, Oropetium_20150105_02433, Oropetium_20150105_02995, Oropetium_20150105_03345, Oropetium_20150105_03609, Oropetium_20150105_04103, Oropetium_20150105_04290, Oropetium_20150105_04888, Oropetium_20150105_04927, Oropetium_20150105_05209, Oropetium_20150105_05847, Oropetium_20150105_06539, Oropetium_20150105_06648, Oropetium_20150105_07794, Oropetium_20150105_07990, Oropetium_20150105_08022,
Oropetium_20150105_08787, Oropetium_20150105_09919, Oropetium_20150105_10679, Oropetium_20150105_10941, Oropetium_20150105_10983, Oropetium_20150105_11127, Oropetium_20150105_11281, Oropetium_20150105_11859, Oropetium_20150105_12142, Oropetium_20150105_12369, Oropetium_20150105_12456, Oropetium_20150105_13130, Oropetium_20150105_13135, Oropetium_20150105_13191, Oropetium_20150105_13367, Oropetium_20150105_14564, Oropetium_20150105_14697, Oropetium_20150105_14721, Oropetium_20150105_14783, Oropetium_20150105_15531, Oropetium_20150105_15984, Oropetium_20150105_16733, Oropetium_20150105_16790, Oropetium_20150105_16995, Oropetium_20150105_17255,
Oropetium_20150105_17444, Oropetium_20150105_17691, Oropetium_20150105_18076, Oropetium_20150105_18199, Oropetium_20150105_18201, Oropetium_20150105_18283, Oropetium_20150105_18344, Oropetium_20150105_19081, Oropetium_20150105_19644, Oropetium_20150105_20247, Oropetium_20150105_20339, Oropetium_20150105_20540, Oropetium_20150105_20836, Oropetium_20150105_21370, Oropetium_20150105_22330, Oropetium_20150105_22478, Oropetium_20150105_22560, Oropetium_20150105_22563, Oropetium_20150105_22612, Oropetium_20150105_22635, Oropetium_20150105_22849, Oropetium_20150105_23553, Oropetium_20150105_24377, Oropetium_20150105_24467, Oropetium_20150105_24953,
Oropetium_20150105_25195, Oropetium_20150105_25713, Oropetium_20150105_26736
